RNA polymerase in Turneriella parva DSM 21527

Genome GCF_000266885.1 (Spirochaetota); 7 of 16 orthologous groups present.

- RpoA, DNA-directed RNA polymerase, alpha subunit/40 kD subunit (COG0202): TURPA_RS12755 (WP_014803721.1, 325 aa)
- RpoB, DNA-directed RNA polymerase, beta subunit/140 kD subunit (COG0085): TURPA_RS14365 (WP_014804025.1, 1246 aa)
- RpoC, DNA-directed RNA polymerase, beta' subunit/160 kD subunit (COG0086): TURPA_RS14370 (WP_014804026.1, 1432 aa)
- RpoD, DNA-directed RNA polymerase, sigma subunit (sigma70/sigma32) (COG0568): TURPA_RS14020 (WP_014803961.1, 651 aa), TURPA_RS17875 (WP_014804666.1, 246 aa), TURPA_RS18025 (WP_014804697.1, 246 aa), TURPA_RS18645 (WP_014804816.1, 317 aa)
- RpoE, DNA-directed RNA polymerase specialized sigma subunit, sigma24 family (COG1595): TURPA_RS01545 (WP_014801524.1, 185 aa), TURPA_RS02550 (WP_014801716.1, 330 aa), TURPA_RS04235 (WP_157210392.1, 190 aa), TURPA_RS06665 (WP_014802526.1, 176 aa), TURPA_RS07980 (WP_014802788.1, 371 aa), TURPA_RS09570 (WP_014803099.1, 192 aa), TURPA_RS11395 (WP_014803455.1, 173 aa), TURPA_RS11910 (WP_014803554.1, 191 aa), TURPA_RS14495 (WP_014804051.1, 168 aa), TURPA_RS15230 (WP_014804195.1, 210 aa), TURPA_RS21860 (WP_014803505.1, 177 aa), TURPA_RS23105 (WP_014803843.1, 164 aa)
- RpoN, DNA-directed RNA polymerase specialized sigma subunit, sigma54 homolog (COG1508): TURPA_RS11210 (WP_014803421.1, 441 aa)
- FliA, DNA-directed RNA polymerase specialized sigma subunit (COG1191): TURPA_RS12820 (WP_014803734.1, 263 aa)
Not found in this genome: RpoE (COG3343), RpoEps (COG5503), RpoF (COG1460), RpoZ (COG1758), RPB5 (COG2012), RPB7 (COG1095), RPB9 (COG1594), RPB11 (COG1761), RPC10 (COG1996)
